AGORA2 Corynebacterium amycolatum SK46: Aminosugar metabolism
Organism: Corynebacterium amycolatum SK46
7 reactions and 6 genes.

1. Glutamine-Fructose-6-Phosphate Transaminase, EC 2.6.1.16
   D-Fructose 6-phosphate + L-glutamine -> D-Glucosamine 6-phosphate + L-glutamate  (cytosol)
   Genes: 553204.6.505.peg

2. UDP-N-Acetylglucosamine Diphosphorylase, EC 2.7.7.23
   N-Acetyl-D-glucosamine 1-phosphate + H+ + UTP -> Diphosphate + UDP-N-acetyl-alpha-D-glucosamine(2-)  (cytosol)
   Genes: 553204.6.1126_5_4.peg

3. UDP-N-acetylglucosamine 2-epimerase, EC 5.1.3.14
   UDP-N-acetyl-alpha-D-glucosamine(2-) <-> UDP-N-acetyl-D-mannosamine  (cytosol)

4. beta-1,4-N-acetylmannosaminyltransferase, EC 2.4.1.187
   UDP-N-acetyl-D-mannosamine + Undecaprenyl diphospho N-acetyl-glucosamine <-> N-Acetyl-beta-D-mannosaminyl-1,4-N-acetyl-D- glucosaminyldiphosphoundecaprenol + H+ + UDP  (cytosol)

5. UDP-N-Acetylglucosamine 4-Epimerase, EC 5.1.3.7
   UDP-N-acetyl-alpha-D-glucosamine(2-) <-> UDP-N-acetyl-D-galactosamine(2-)  (cytosol)
   Genes: g.2252.peg.623 or g.2252.peg.1738

6. UDP-N-acetylglucosamine 1-carboxyvinyltransferase (EC 2.5.1.7)
   Phosphoenolpyruvate + UDP-N-acetyl-alpha-D-glucosamine(2-) <-> phosphate + UDP-N-acetyl-3-O-(1-carboxyvinyl)-D-glucosamine  (cytosol)
   Genes: g.2252.peg.1081

7. UDPgalactopyranose mutase, EC 5.4.99.9
   UDP-D-galactose(2-) -> UDP-D-galacto-1,4-furanose  (cytosol)
   Genes: g.2252.peg.427